Regulon: evm_27.TU.AmTr_v1.0_scaffold00001.409 targets (part 12 of 15)
Species: Amborella trichopoda
Database: PlantRegMap
Method: promoter scan with the factor's binding motif, no further support

Genes with the motif in their promoter, continued:
evm_27.TU.AmTr_v1.0_scaffold00088.112, evm_27.TU.AmTr_v1.0_scaffold00088.113, evm_27.TU.AmTr_v1.0_scaffold00088.114, evm_27.TU.AmTr_v1.0_scaffold00088.115, evm_27.TU.AmTr_v1.0_scaffold00088.117, evm_27.TU.AmTr_v1.0_scaffold00088.118, evm_27.TU.AmTr_v1.0_scaffold00088.121, evm_27.TU.AmTr_v1.0_scaffold00088.123, evm_27.TU.AmTr_v1.0_scaffold00088.124, evm_27.TU.AmTr_v1.0_scaffold00088.125, evm_27.TU.AmTr_v1.0_scaffold00088.127, evm_27.TU.AmTr_v1.0_scaffold00088.128, evm_27.TU.AmTr_v1.0_scaffold00088.129, evm_27.TU.AmTr_v1.0_scaffold00088.135, evm_27.TU.AmTr_v1.0_scaffold00088.138, evm_27.TU.AmTr_v1.0_scaffold00088.14, evm_27.TU.AmTr_v1.0_scaffold00088.140, evm_27.TU.AmTr_v1.0_scaffold00088.143, evm_27.TU.AmTr_v1.0_scaffold00088.146, evm_27.TU.AmTr_v1.0_scaffold00088.147, evm_27.TU.AmTr_v1.0_scaffold00088.148, evm_27.TU.AmTr_v1.0_scaffold00088.150, evm_27.TU.AmTr_v1.0_scaffold00088.153, evm_27.TU.AmTr_v1.0_scaffold00088.156, evm_27.TU.AmTr_v1.0_scaffold00088.158,
evm_27.TU.AmTr_v1.0_scaffold00088.159, evm_27.TU.AmTr_v1.0_scaffold00088.22, evm_27.TU.AmTr_v1.0_scaffold00088.23, evm_27.TU.AmTr_v1.0_scaffold00088.28, evm_27.TU.AmTr_v1.0_scaffold00088.34, evm_27.TU.AmTr_v1.0_scaffold00088.36, evm_27.TU.AmTr_v1.0_scaffold00088.37, evm_27.TU.AmTr_v1.0_scaffold00088.38, evm_27.TU.AmTr_v1.0_scaffold00088.41, evm_27.TU.AmTr_v1.0_scaffold00088.42, evm_27.TU.AmTr_v1.0_scaffold00088.44, evm_27.TU.AmTr_v1.0_scaffold00088.45, evm_27.TU.AmTr_v1.0_scaffold00088.47, evm_27.TU.AmTr_v1.0_scaffold00088.48, evm_27.TU.AmTr_v1.0_scaffold00088.49, evm_27.TU.AmTr_v1.0_scaffold00088.55, evm_27.TU.AmTr_v1.0_scaffold00088.56, evm_27.TU.AmTr_v1.0_scaffold00088.57, evm_27.TU.AmTr_v1.0_scaffold00088.6, evm_27.TU.AmTr_v1.0_scaffold00088.62, evm_27.TU.AmTr_v1.0_scaffold00088.65, evm_27.TU.AmTr_v1.0_scaffold00088.7, evm_27.TU.AmTr_v1.0_scaffold00088.73, evm_27.TU.AmTr_v1.0_scaffold00088.74, evm_27.TU.AmTr_v1.0_scaffold00088.76,
evm_27.TU.AmTr_v1.0_scaffold00088.79, evm_27.TU.AmTr_v1.0_scaffold00088.8, evm_27.TU.AmTr_v1.0_scaffold00088.80, evm_27.TU.AmTr_v1.0_scaffold00088.81, evm_27.TU.AmTr_v1.0_scaffold00088.82, evm_27.TU.AmTr_v1.0_scaffold00088.83, evm_27.TU.AmTr_v1.0_scaffold00088.86, evm_27.TU.AmTr_v1.0_scaffold00088.87, evm_27.TU.AmTr_v1.0_scaffold00088.88, evm_27.TU.AmTr_v1.0_scaffold00088.9, evm_27.TU.AmTr_v1.0_scaffold00088.90, evm_27.TU.AmTr_v1.0_scaffold00088.92, evm_27.TU.AmTr_v1.0_scaffold00088.93, evm_27.TU.AmTr_v1.0_scaffold00089.10, evm_27.TU.AmTr_v1.0_scaffold00089.101, evm_27.TU.AmTr_v1.0_scaffold00089.102, evm_27.TU.AmTr_v1.0_scaffold00089.103, evm_27.TU.AmTr_v1.0_scaffold00089.109, evm_27.TU.AmTr_v1.0_scaffold00089.11, evm_27.TU.AmTr_v1.0_scaffold00089.110, evm_27.TU.AmTr_v1.0_scaffold00089.12, evm_27.TU.AmTr_v1.0_scaffold00089.13, evm_27.TU.AmTr_v1.0_scaffold00089.14, evm_27.TU.AmTr_v1.0_scaffold00089.15, evm_27.TU.AmTr_v1.0_scaffold00089.16,
evm_27.TU.AmTr_v1.0_scaffold00089.17, evm_27.TU.AmTr_v1.0_scaffold00089.20, evm_27.TU.AmTr_v1.0_scaffold00089.23, evm_27.TU.AmTr_v1.0_scaffold00089.26, evm_27.TU.AmTr_v1.0_scaffold00089.28, evm_27.TU.AmTr_v1.0_scaffold00089.29, evm_27.TU.AmTr_v1.0_scaffold00089.32, evm_27.TU.AmTr_v1.0_scaffold00089.34, evm_27.TU.AmTr_v1.0_scaffold00089.35, evm_27.TU.AmTr_v1.0_scaffold00089.36, evm_27.TU.AmTr_v1.0_scaffold00089.37, evm_27.TU.AmTr_v1.0_scaffold00089.39, evm_27.TU.AmTr_v1.0_scaffold00089.40, evm_27.TU.AmTr_v1.0_scaffold00089.42, evm_27.TU.AmTr_v1.0_scaffold00089.44, evm_27.TU.AmTr_v1.0_scaffold00089.47, evm_27.TU.AmTr_v1.0_scaffold00089.48, evm_27.TU.AmTr_v1.0_scaffold00089.50, evm_27.TU.AmTr_v1.0_scaffold00089.54, evm_27.TU.AmTr_v1.0_scaffold00089.55, evm_27.TU.AmTr_v1.0_scaffold00089.58, evm_27.TU.AmTr_v1.0_scaffold00089.59, evm_27.TU.AmTr_v1.0_scaffold00089.6, evm_27.TU.AmTr_v1.0_scaffold00089.61, evm_27.TU.AmTr_v1.0_scaffold00089.62,
evm_27.TU.AmTr_v1.0_scaffold00089.64, evm_27.TU.AmTr_v1.0_scaffold00089.68, evm_27.TU.AmTr_v1.0_scaffold00089.74, evm_27.TU.AmTr_v1.0_scaffold00089.75, evm_27.TU.AmTr_v1.0_scaffold00089.8, evm_27.TU.AmTr_v1.0_scaffold00089.82, evm_27.TU.AmTr_v1.0_scaffold00089.87, evm_27.TU.AmTr_v1.0_scaffold00089.9, evm_27.TU.AmTr_v1.0_scaffold00089.90, evm_27.TU.AmTr_v1.0_scaffold00089.91, evm_27.TU.AmTr_v1.0_scaffold00089.93, evm_27.TU.AmTr_v1.0_scaffold00089.94, evm_27.TU.AmTr_v1.0_scaffold00089.99, evm_27.TU.AmTr_v1.0_scaffold00090.1, evm_27.TU.AmTr_v1.0_scaffold00090.100, evm_27.TU.AmTr_v1.0_scaffold00090.101, evm_27.TU.AmTr_v1.0_scaffold00090.104, evm_27.TU.AmTr_v1.0_scaffold00090.108, evm_27.TU.AmTr_v1.0_scaffold00090.109, evm_27.TU.AmTr_v1.0_scaffold00090.111, evm_27.TU.AmTr_v1.0_scaffold00090.112, evm_27.TU.AmTr_v1.0_scaffold00090.16, evm_27.TU.AmTr_v1.0_scaffold00090.2, evm_27.TU.AmTr_v1.0_scaffold00090.21, evm_27.TU.AmTr_v1.0_scaffold00090.22,
evm_27.TU.AmTr_v1.0_scaffold00090.24, evm_27.TU.AmTr_v1.0_scaffold00090.28, evm_27.TU.AmTr_v1.0_scaffold00090.30, evm_27.TU.AmTr_v1.0_scaffold00090.37, evm_27.TU.AmTr_v1.0_scaffold00090.4, evm_27.TU.AmTr_v1.0_scaffold00090.40, evm_27.TU.AmTr_v1.0_scaffold00090.43, evm_27.TU.AmTr_v1.0_scaffold00090.45, evm_27.TU.AmTr_v1.0_scaffold00090.46, evm_27.TU.AmTr_v1.0_scaffold00090.47, evm_27.TU.AmTr_v1.0_scaffold00090.50, evm_27.TU.AmTr_v1.0_scaffold00090.51, evm_27.TU.AmTr_v1.0_scaffold00090.54, evm_27.TU.AmTr_v1.0_scaffold00090.55, evm_27.TU.AmTr_v1.0_scaffold00090.56, evm_27.TU.AmTr_v1.0_scaffold00090.57, evm_27.TU.AmTr_v1.0_scaffold00090.62, evm_27.TU.AmTr_v1.0_scaffold00090.63, evm_27.TU.AmTr_v1.0_scaffold00090.64, evm_27.TU.AmTr_v1.0_scaffold00090.66, evm_27.TU.AmTr_v1.0_scaffold00090.67, evm_27.TU.AmTr_v1.0_scaffold00090.69, evm_27.TU.AmTr_v1.0_scaffold00090.70, evm_27.TU.AmTr_v1.0_scaffold00090.71, evm_27.TU.AmTr_v1.0_scaffold00090.74,
evm_27.TU.AmTr_v1.0_scaffold00090.75, evm_27.TU.AmTr_v1.0_scaffold00090.77, evm_27.TU.AmTr_v1.0_scaffold00090.78, evm_27.TU.AmTr_v1.0_scaffold00090.79, evm_27.TU.AmTr_v1.0_scaffold00090.8, evm_27.TU.AmTr_v1.0_scaffold00090.85, evm_27.TU.AmTr_v1.0_scaffold00090.86, evm_27.TU.AmTr_v1.0_scaffold00090.87, evm_27.TU.AmTr_v1.0_scaffold00090.89, evm_27.TU.AmTr_v1.0_scaffold00090.9, evm_27.TU.AmTr_v1.0_scaffold00090.92, evm_27.TU.AmTr_v1.0_scaffold00090.97, evm_27.TU.AmTr_v1.0_scaffold00091.11, evm_27.TU.AmTr_v1.0_scaffold00091.15, evm_27.TU.AmTr_v1.0_scaffold00091.17, evm_27.TU.AmTr_v1.0_scaffold00091.18, evm_27.TU.AmTr_v1.0_scaffold00091.19, evm_27.TU.AmTr_v1.0_scaffold00091.24, evm_27.TU.AmTr_v1.0_scaffold00091.25, evm_27.TU.AmTr_v1.0_scaffold00091.30, evm_27.TU.AmTr_v1.0_scaffold00091.33, evm_27.TU.AmTr_v1.0_scaffold00091.34, evm_27.TU.AmTr_v1.0_scaffold00091.36, evm_27.TU.AmTr_v1.0_scaffold00091.37, evm_27.TU.AmTr_v1.0_scaffold00091.39,
evm_27.TU.AmTr_v1.0_scaffold00091.4, evm_27.TU.AmTr_v1.0_scaffold00091.45, evm_27.TU.AmTr_v1.0_scaffold00091.46, evm_27.TU.AmTr_v1.0_scaffold00091.5, evm_27.TU.AmTr_v1.0_scaffold00091.50, evm_27.TU.AmTr_v1.0_scaffold00091.55, evm_27.TU.AmTr_v1.0_scaffold00091.56, evm_27.TU.AmTr_v1.0_scaffold00091.57, evm_27.TU.AmTr_v1.0_scaffold00091.59, evm_27.TU.AmTr_v1.0_scaffold00091.62, evm_27.TU.AmTr_v1.0_scaffold00091.64, evm_27.TU.AmTr_v1.0_scaffold00091.65, evm_27.TU.AmTr_v1.0_scaffold00091.8, evm_27.TU.AmTr_v1.0_scaffold00092.100, evm_27.TU.AmTr_v1.0_scaffold00092.103, evm_27.TU.AmTr_v1.0_scaffold00092.104, evm_27.TU.AmTr_v1.0_scaffold00092.106, evm_27.TU.AmTr_v1.0_scaffold00092.107, evm_27.TU.AmTr_v1.0_scaffold00092.108, evm_27.TU.AmTr_v1.0_scaffold00092.110, evm_27.TU.AmTr_v1.0_scaffold00092.111, evm_27.TU.AmTr_v1.0_scaffold00092.112, evm_27.TU.AmTr_v1.0_scaffold00092.115, evm_27.TU.AmTr_v1.0_scaffold00092.116, evm_27.TU.AmTr_v1.0_scaffold00092.117,
evm_27.TU.AmTr_v1.0_scaffold00092.119, evm_27.TU.AmTr_v1.0_scaffold00092.12, evm_27.TU.AmTr_v1.0_scaffold00092.123, evm_27.TU.AmTr_v1.0_scaffold00092.125, evm_27.TU.AmTr_v1.0_scaffold00092.127, evm_27.TU.AmTr_v1.0_scaffold00092.128, evm_27.TU.AmTr_v1.0_scaffold00092.129, evm_27.TU.AmTr_v1.0_scaffold00092.130, evm_27.TU.AmTr_v1.0_scaffold00092.132, evm_27.TU.AmTr_v1.0_scaffold00092.136, evm_27.TU.AmTr_v1.0_scaffold00092.139, evm_27.TU.AmTr_v1.0_scaffold00092.143, evm_27.TU.AmTr_v1.0_scaffold00092.144, evm_27.TU.AmTr_v1.0_scaffold00092.145, evm_27.TU.AmTr_v1.0_scaffold00092.15, evm_27.TU.AmTr_v1.0_scaffold00092.150, evm_27.TU.AmTr_v1.0_scaffold00092.151, evm_27.TU.AmTr_v1.0_scaffold00092.152, evm_27.TU.AmTr_v1.0_scaffold00092.154, evm_27.TU.AmTr_v1.0_scaffold00092.158, evm_27.TU.AmTr_v1.0_scaffold00092.159, evm_27.TU.AmTr_v1.0_scaffold00092.16, evm_27.TU.AmTr_v1.0_scaffold00092.161, evm_27.TU.AmTr_v1.0_scaffold00092.17, evm_27.TU.AmTr_v1.0_scaffold00092.18,
evm_27.TU.AmTr_v1.0_scaffold00092.19, evm_27.TU.AmTr_v1.0_scaffold00092.20, evm_27.TU.AmTr_v1.0_scaffold00092.21, evm_27.TU.AmTr_v1.0_scaffold00092.22, evm_27.TU.AmTr_v1.0_scaffold00092.24, evm_27.TU.AmTr_v1.0_scaffold00092.25, evm_27.TU.AmTr_v1.0_scaffold00092.26, evm_27.TU.AmTr_v1.0_scaffold00092.31, evm_27.TU.AmTr_v1.0_scaffold00092.32, evm_27.TU.AmTr_v1.0_scaffold00092.33, evm_27.TU.AmTr_v1.0_scaffold00092.34, evm_27.TU.AmTr_v1.0_scaffold00092.37, evm_27.TU.AmTr_v1.0_scaffold00092.43, evm_27.TU.AmTr_v1.0_scaffold00092.45, evm_27.TU.AmTr_v1.0_scaffold00092.47, evm_27.TU.AmTr_v1.0_scaffold00092.48, evm_27.TU.AmTr_v1.0_scaffold00092.5, evm_27.TU.AmTr_v1.0_scaffold00092.50, evm_27.TU.AmTr_v1.0_scaffold00092.52, evm_27.TU.AmTr_v1.0_scaffold00092.55, evm_27.TU.AmTr_v1.0_scaffold00092.57, evm_27.TU.AmTr_v1.0_scaffold00092.60, evm_27.TU.AmTr_v1.0_scaffold00092.63, evm_27.TU.AmTr_v1.0_scaffold00092.66, evm_27.TU.AmTr_v1.0_scaffold00092.67,
evm_27.TU.AmTr_v1.0_scaffold00092.69, evm_27.TU.AmTr_v1.0_scaffold00092.72, evm_27.TU.AmTr_v1.0_scaffold00092.75, evm_27.TU.AmTr_v1.0_scaffold00092.8, evm_27.TU.AmTr_v1.0_scaffold00092.82, evm_27.TU.AmTr_v1.0_scaffold00092.85, evm_27.TU.AmTr_v1.0_scaffold00092.86, evm_27.TU.AmTr_v1.0_scaffold00092.89, evm_27.TU.AmTr_v1.0_scaffold00092.91, evm_27.TU.AmTr_v1.0_scaffold00092.97, evm_27.TU.AmTr_v1.0_scaffold00092.98, evm_27.TU.AmTr_v1.0_scaffold00093.1, evm_27.TU.AmTr_v1.0_scaffold00093.23, evm_27.TU.AmTr_v1.0_scaffold00093.24, evm_27.TU.AmTr_v1.0_scaffold00093.25, evm_27.TU.AmTr_v1.0_scaffold00093.31, evm_27.TU.AmTr_v1.0_scaffold00093.32, evm_27.TU.AmTr_v1.0_scaffold00093.33, evm_27.TU.AmTr_v1.0_scaffold00093.34, evm_27.TU.AmTr_v1.0_scaffold00093.35, evm_27.TU.AmTr_v1.0_scaffold00093.37, evm_27.TU.AmTr_v1.0_scaffold00093.38, evm_27.TU.AmTr_v1.0_scaffold00093.39, evm_27.TU.AmTr_v1.0_scaffold00093.40, evm_27.TU.AmTr_v1.0_scaffold00093.41,
evm_27.TU.AmTr_v1.0_scaffold00093.42, evm_27.TU.AmTr_v1.0_scaffold00093.46, evm_27.TU.AmTr_v1.0_scaffold00093.47, evm_27.TU.AmTr_v1.0_scaffold00093.48, evm_27.TU.AmTr_v1.0_scaffold00093.49, evm_27.TU.AmTr_v1.0_scaffold00093.5, evm_27.TU.AmTr_v1.0_scaffold00093.55, evm_27.TU.AmTr_v1.0_scaffold00093.9, evm_27.TU.AmTr_v1.0_scaffold00094.11, evm_27.TU.AmTr_v1.0_scaffold00094.14, evm_27.TU.AmTr_v1.0_scaffold00094.18, evm_27.TU.AmTr_v1.0_scaffold00094.2, evm_27.TU.AmTr_v1.0_scaffold00094.20, evm_27.TU.AmTr_v1.0_scaffold00094.4, evm_27.TU.AmTr_v1.0_scaffold00094.7, evm_27.TU.AmTr_v1.0_scaffold00094.9, evm_27.TU.AmTr_v1.0_scaffold00095.102, evm_27.TU.AmTr_v1.0_scaffold00095.103, evm_27.TU.AmTr_v1.0_scaffold00095.105, evm_27.TU.AmTr_v1.0_scaffold00095.106, evm_27.TU.AmTr_v1.0_scaffold00095.108, evm_27.TU.AmTr_v1.0_scaffold00095.109, evm_27.TU.AmTr_v1.0_scaffold00095.11, evm_27.TU.AmTr_v1.0_scaffold00095.110, evm_27.TU.AmTr_v1.0_scaffold00095.111,
evm_27.TU.AmTr_v1.0_scaffold00095.113, evm_27.TU.AmTr_v1.0_scaffold00095.116, evm_27.TU.AmTr_v1.0_scaffold00095.119, evm_27.TU.AmTr_v1.0_scaffold00095.120, evm_27.TU.AmTr_v1.0_scaffold00095.121, evm_27.TU.AmTr_v1.0_scaffold00095.123, evm_27.TU.AmTr_v1.0_scaffold00095.130, evm_27.TU.AmTr_v1.0_scaffold00095.131, evm_27.TU.AmTr_v1.0_scaffold00095.138, evm_27.TU.AmTr_v1.0_scaffold00095.139, evm_27.TU.AmTr_v1.0_scaffold00095.14, evm_27.TU.AmTr_v1.0_scaffold00095.140, evm_27.TU.AmTr_v1.0_scaffold00095.142, evm_27.TU.AmTr_v1.0_scaffold00095.143, evm_27.TU.AmTr_v1.0_scaffold00095.144, evm_27.TU.AmTr_v1.0_scaffold00095.146, evm_27.TU.AmTr_v1.0_scaffold00095.148, evm_27.TU.AmTr_v1.0_scaffold00095.15, evm_27.TU.AmTr_v1.0_scaffold00095.150, evm_27.TU.AmTr_v1.0_scaffold00095.152, evm_27.TU.AmTr_v1.0_scaffold00095.153, evm_27.TU.AmTr_v1.0_scaffold00095.156, evm_27.TU.AmTr_v1.0_scaffold00095.158, evm_27.TU.AmTr_v1.0_scaffold00095.21, evm_27.TU.AmTr_v1.0_scaffold00095.24,
evm_27.TU.AmTr_v1.0_scaffold00095.34, evm_27.TU.AmTr_v1.0_scaffold00095.35, evm_27.TU.AmTr_v1.0_scaffold00095.38, evm_27.TU.AmTr_v1.0_scaffold00095.4, evm_27.TU.AmTr_v1.0_scaffold00095.41, evm_27.TU.AmTr_v1.0_scaffold00095.43, evm_27.TU.AmTr_v1.0_scaffold00095.44, evm_27.TU.AmTr_v1.0_scaffold00095.50, evm_27.TU.AmTr_v1.0_scaffold00095.53, evm_27.TU.AmTr_v1.0_scaffold00095.56, evm_27.TU.AmTr_v1.0_scaffold00095.58, evm_27.TU.AmTr_v1.0_scaffold00095.6, evm_27.TU.AmTr_v1.0_scaffold00095.67, evm_27.TU.AmTr_v1.0_scaffold00095.69, evm_27.TU.AmTr_v1.0_scaffold00095.7, evm_27.TU.AmTr_v1.0_scaffold00095.70, evm_27.TU.AmTr_v1.0_scaffold00095.72, evm_27.TU.AmTr_v1.0_scaffold00095.73, evm_27.TU.AmTr_v1.0_scaffold00095.75, evm_27.TU.AmTr_v1.0_scaffold00095.8, evm_27.TU.AmTr_v1.0_scaffold00095.84, evm_27.TU.AmTr_v1.0_scaffold00095.85, evm_27.TU.AmTr_v1.0_scaffold00095.88, evm_27.TU.AmTr_v1.0_scaffold00095.90, evm_27.TU.AmTr_v1.0_scaffold00095.94,
evm_27.TU.AmTr_v1.0_scaffold00095.95, evm_27.TU.AmTr_v1.0_scaffold00095.96, evm_27.TU.AmTr_v1.0_scaffold00096.10, evm_27.TU.AmTr_v1.0_scaffold00096.103, evm_27.TU.AmTr_v1.0_scaffold00096.104, evm_27.TU.AmTr_v1.0_scaffold00096.106, evm_27.TU.AmTr_v1.0_scaffold00096.108, evm_27.TU.AmTr_v1.0_scaffold00096.109, evm_27.TU.AmTr_v1.0_scaffold00096.11, evm_27.TU.AmTr_v1.0_scaffold00096.110, evm_27.TU.AmTr_v1.0_scaffold00096.111, evm_27.TU.AmTr_v1.0_scaffold00096.113, evm_27.TU.AmTr_v1.0_scaffold00096.115, evm_27.TU.AmTr_v1.0_scaffold00096.119, evm_27.TU.AmTr_v1.0_scaffold00096.13, evm_27.TU.AmTr_v1.0_scaffold00096.14, evm_27.TU.AmTr_v1.0_scaffold00096.15, evm_27.TU.AmTr_v1.0_scaffold00096.18, evm_27.TU.AmTr_v1.0_scaffold00096.20, evm_27.TU.AmTr_v1.0_scaffold00096.21, evm_27.TU.AmTr_v1.0_scaffold00096.22, evm_27.TU.AmTr_v1.0_scaffold00096.26, evm_27.TU.AmTr_v1.0_scaffold00096.29, evm_27.TU.AmTr_v1.0_scaffold00096.31, evm_27.TU.AmTr_v1.0_scaffold00096.34,
evm_27.TU.AmTr_v1.0_scaffold00096.35, evm_27.TU.AmTr_v1.0_scaffold00096.41, evm_27.TU.AmTr_v1.0_scaffold00096.42, evm_27.TU.AmTr_v1.0_scaffold00096.46, evm_27.TU.AmTr_v1.0_scaffold00096.51, evm_27.TU.AmTr_v1.0_scaffold00096.53, evm_27.TU.AmTr_v1.0_scaffold00096.54, evm_27.TU.AmTr_v1.0_scaffold00096.56, evm_27.TU.AmTr_v1.0_scaffold00096.60, evm_27.TU.AmTr_v1.0_scaffold00096.61, evm_27.TU.AmTr_v1.0_scaffold00096.63, evm_27.TU.AmTr_v1.0_scaffold00096.64, evm_27.TU.AmTr_v1.0_scaffold00096.7, evm_27.TU.AmTr_v1.0_scaffold00096.70, evm_27.TU.AmTr_v1.0_scaffold00096.75, evm_27.TU.AmTr_v1.0_scaffold00096.76, evm_27.TU.AmTr_v1.0_scaffold00096.80, evm_27.TU.AmTr_v1.0_scaffold00096.82, evm_27.TU.AmTr_v1.0_scaffold00096.85, evm_27.TU.AmTr_v1.0_scaffold00096.86, evm_27.TU.AmTr_v1.0_scaffold00096.88, evm_27.TU.AmTr_v1.0_scaffold00096.89, evm_27.TU.AmTr_v1.0_scaffold00096.9, evm_27.TU.AmTr_v1.0_scaffold00096.91, evm_27.TU.AmTr_v1.0_scaffold00096.92,
evm_27.TU.AmTr_v1.0_scaffold00096.94, evm_27.TU.AmTr_v1.0_scaffold00096.95, evm_27.TU.AmTr_v1.0_scaffold00096.97, evm_27.TU.AmTr_v1.0_scaffold00097.12, evm_27.TU.AmTr_v1.0_scaffold00097.13, evm_27.TU.AmTr_v1.0_scaffold00097.14, evm_27.TU.AmTr_v1.0_scaffold00097.17, evm_27.TU.AmTr_v1.0_scaffold00097.2, evm_27.TU.AmTr_v1.0_scaffold00097.20, evm_27.TU.AmTr_v1.0_scaffold00097.21, evm_27.TU.AmTr_v1.0_scaffold00097.22, evm_27.TU.AmTr_v1.0_scaffold00097.23, evm_27.TU.AmTr_v1.0_scaffold00097.25, evm_27.TU.AmTr_v1.0_scaffold00097.26, evm_27.TU.AmTr_v1.0_scaffold00097.29, evm_27.TU.AmTr_v1.0_scaffold00097.3, evm_27.TU.AmTr_v1.0_scaffold00097.30, evm_27.TU.AmTr_v1.0_scaffold00097.32, evm_27.TU.AmTr_v1.0_scaffold00097.33, evm_27.TU.AmTr_v1.0_scaffold00097.4, evm_27.TU.AmTr_v1.0_scaffold00097.40, evm_27.TU.AmTr_v1.0_scaffold00097.44, evm_27.TU.AmTr_v1.0_scaffold00097.47, evm_27.TU.AmTr_v1.0_scaffold00097.50, evm_27.TU.AmTr_v1.0_scaffold00097.51,
evm_27.TU.AmTr_v1.0_scaffold00097.56, evm_27.TU.AmTr_v1.0_scaffold00097.9, evm_27.TU.AmTr_v1.0_scaffold00098.12, evm_27.TU.AmTr_v1.0_scaffold00098.17, evm_27.TU.AmTr_v1.0_scaffold00098.19, evm_27.TU.AmTr_v1.0_scaffold00098.20, evm_27.TU.AmTr_v1.0_scaffold00098.29, evm_27.TU.AmTr_v1.0_scaffold00098.33, evm_27.TU.AmTr_v1.0_scaffold00098.43, evm_27.TU.AmTr_v1.0_scaffold00098.45, evm_27.TU.AmTr_v1.0_scaffold00098.48, evm_27.TU.AmTr_v1.0_scaffold00098.49, evm_27.TU.AmTr_v1.0_scaffold00098.52, evm_27.TU.AmTr_v1.0_scaffold00098.54, evm_27.TU.AmTr_v1.0_scaffold00098.57, evm_27.TU.AmTr_v1.0_scaffold00098.9, evm_27.TU.AmTr_v1.0_scaffold00099.1, evm_27.TU.AmTr_v1.0_scaffold00099.10, evm_27.TU.AmTr_v1.0_scaffold00099.103, evm_27.TU.AmTr_v1.0_scaffold00099.105, evm_27.TU.AmTr_v1.0_scaffold00099.107, evm_27.TU.AmTr_v1.0_scaffold00099.108, evm_27.TU.AmTr_v1.0_scaffold00099.109, evm_27.TU.AmTr_v1.0_scaffold00099.11, evm_27.TU.AmTr_v1.0_scaffold00099.113,
evm_27.TU.AmTr_v1.0_scaffold00099.118, evm_27.TU.AmTr_v1.0_scaffold00099.120, evm_27.TU.AmTr_v1.0_scaffold00099.121, evm_27.TU.AmTr_v1.0_scaffold00099.122, evm_27.TU.AmTr_v1.0_scaffold00099.126, evm_27.TU.AmTr_v1.0_scaffold00099.127, evm_27.TU.AmTr_v1.0_scaffold00099.129, evm_27.TU.AmTr_v1.0_scaffold00099.13, evm_27.TU.AmTr_v1.0_scaffold00099.130, evm_27.TU.AmTr_v1.0_scaffold00099.131, evm_27.TU.AmTr_v1.0_scaffold00099.132, evm_27.TU.AmTr_v1.0_scaffold00099.133, evm_27.TU.AmTr_v1.0_scaffold00099.134, evm_27.TU.AmTr_v1.0_scaffold00099.135, evm_27.TU.AmTr_v1.0_scaffold00099.138, evm_27.TU.AmTr_v1.0_scaffold00099.141, evm_27.TU.AmTr_v1.0_scaffold00099.142, evm_27.TU.AmTr_v1.0_scaffold00099.146, evm_27.TU.AmTr_v1.0_scaffold00099.149, evm_27.TU.AmTr_v1.0_scaffold00099.15, evm_27.TU.AmTr_v1.0_scaffold00099.150, evm_27.TU.AmTr_v1.0_scaffold00099.151, evm_27.TU.AmTr_v1.0_scaffold00099.155, evm_27.TU.AmTr_v1.0_scaffold00099.156, evm_27.TU.AmTr_v1.0_scaffold00099.157,
evm_27.TU.AmTr_v1.0_scaffold00099.16, evm_27.TU.AmTr_v1.0_scaffold00099.160, evm_27.TU.AmTr_v1.0_scaffold00099.161, evm_27.TU.AmTr_v1.0_scaffold00099.162, evm_27.TU.AmTr_v1.0_scaffold00099.163, evm_27.TU.AmTr_v1.0_scaffold00099.164, evm_27.TU.AmTr_v1.0_scaffold00099.17, evm_27.TU.AmTr_v1.0_scaffold00099.18, evm_27.TU.AmTr_v1.0_scaffold00099.19, evm_27.TU.AmTr_v1.0_scaffold00099.21, evm_27.TU.AmTr_v1.0_scaffold00099.22, evm_27.TU.AmTr_v1.0_scaffold00099.23, evm_27.TU.AmTr_v1.0_scaffold00099.24, evm_27.TU.AmTr_v1.0_scaffold00099.27, evm_27.TU.AmTr_v1.0_scaffold00099.30, evm_27.TU.AmTr_v1.0_scaffold00099.38, evm_27.TU.AmTr_v1.0_scaffold00099.39, evm_27.TU.AmTr_v1.0_scaffold00099.41, evm_27.TU.AmTr_v1.0_scaffold00099.43, evm_27.TU.AmTr_v1.0_scaffold00099.44, evm_27.TU.AmTr_v1.0_scaffold00099.45, evm_27.TU.AmTr_v1.0_scaffold00099.47, evm_27.TU.AmTr_v1.0_scaffold00099.48, evm_27.TU.AmTr_v1.0_scaffold00099.49, evm_27.TU.AmTr_v1.0_scaffold00099.5,
evm_27.TU.AmTr_v1.0_scaffold00099.50, evm_27.TU.AmTr_v1.0_scaffold00099.51, evm_27.TU.AmTr_v1.0_scaffold00099.52, evm_27.TU.AmTr_v1.0_scaffold00099.53, evm_27.TU.AmTr_v1.0_scaffold00099.60, evm_27.TU.AmTr_v1.0_scaffold00099.62, evm_27.TU.AmTr_v1.0_scaffold00099.63, evm_27.TU.AmTr_v1.0_scaffold00099.64, evm_27.TU.AmTr_v1.0_scaffold00099.65, evm_27.TU.AmTr_v1.0_scaffold00099.66, evm_27.TU.AmTr_v1.0_scaffold00099.67, evm_27.TU.AmTr_v1.0_scaffold00099.68, evm_27.TU.AmTr_v1.0_scaffold00099.70, evm_27.TU.AmTr_v1.0_scaffold00099.71, evm_27.TU.AmTr_v1.0_scaffold00099.74, evm_27.TU.AmTr_v1.0_scaffold00099.77, evm_27.TU.AmTr_v1.0_scaffold00099.79, evm_27.TU.AmTr_v1.0_scaffold00099.8, evm_27.TU.AmTr_v1.0_scaffold00099.85, evm_27.TU.AmTr_v1.0_scaffold00099.87, evm_27.TU.AmTr_v1.0_scaffold00099.9, evm_27.TU.AmTr_v1.0_scaffold00099.90, evm_27.TU.AmTr_v1.0_scaffold00099.91, evm_27.TU.AmTr_v1.0_scaffold00099.94, evm_27.TU.AmTr_v1.0_scaffold00099.99,
evm_27.TU.AmTr_v1.0_scaffold00100.1, evm_27.TU.AmTr_v1.0_scaffold00100.10, evm_27.TU.AmTr_v1.0_scaffold00100.11, evm_27.TU.AmTr_v1.0_scaffold00100.13, evm_27.TU.AmTr_v1.0_scaffold00100.17, evm_27.TU.AmTr_v1.0_scaffold00100.19, evm_27.TU.AmTr_v1.0_scaffold00100.20, evm_27.TU.AmTr_v1.0_scaffold00100.26, evm_27.TU.AmTr_v1.0_scaffold00100.28, evm_27.TU.AmTr_v1.0_scaffold00100.30, evm_27.TU.AmTr_v1.0_scaffold00100.32, evm_27.TU.AmTr_v1.0_scaffold00100.33, evm_27.TU.AmTr_v1.0_scaffold00100.36, evm_27.TU.AmTr_v1.0_scaffold00100.37, evm_27.TU.AmTr_v1.0_scaffold00100.38, evm_27.TU.AmTr_v1.0_scaffold00100.41, evm_27.TU.AmTr_v1.0_scaffold00100.44, evm_27.TU.AmTr_v1.0_scaffold00100.45, evm_27.TU.AmTr_v1.0_scaffold00100.46, evm_27.TU.AmTr_v1.0_scaffold00100.48, evm_27.TU.AmTr_v1.0_scaffold00100.49, evm_27.TU.AmTr_v1.0_scaffold00100.5, evm_27.TU.AmTr_v1.0_scaffold00100.52, evm_27.TU.AmTr_v1.0_scaffold00100.53, evm_27.TU.AmTr_v1.0_scaffold00100.54,
evm_27.TU.AmTr_v1.0_scaffold00100.55, evm_27.TU.AmTr_v1.0_scaffold00100.56, evm_27.TU.AmTr_v1.0_scaffold00100.57, evm_27.TU.AmTr_v1.0_scaffold00100.58, evm_27.TU.AmTr_v1.0_scaffold00100.59, evm_27.TU.AmTr_v1.0_scaffold00100.65, evm_27.TU.AmTr_v1.0_scaffold00101.1, evm_27.TU.AmTr_v1.0_scaffold00101.105, evm_27.TU.AmTr_v1.0_scaffold00101.106, evm_27.TU.AmTr_v1.0_scaffold00101.109, evm_27.TU.AmTr_v1.0_scaffold00101.11, evm_27.TU.AmTr_v1.0_scaffold00101.112, evm_27.TU.AmTr_v1.0_scaffold00101.114, evm_27.TU.AmTr_v1.0_scaffold00101.115, evm_27.TU.AmTr_v1.0_scaffold00101.116, evm_27.TU.AmTr_v1.0_scaffold00101.119, evm_27.TU.AmTr_v1.0_scaffold00101.122, evm_27.TU.AmTr_v1.0_scaffold00101.123, evm_27.TU.AmTr_v1.0_scaffold00101.126, evm_27.TU.AmTr_v1.0_scaffold00101.13, evm_27.TU.AmTr_v1.0_scaffold00101.130, evm_27.TU.AmTr_v1.0_scaffold00101.132, evm_27.TU.AmTr_v1.0_scaffold00101.138, evm_27.TU.AmTr_v1.0_scaffold00101.15, evm_27.TU.AmTr_v1.0_scaffold00101.16,
evm_27.TU.AmTr_v1.0_scaffold00101.17, evm_27.TU.AmTr_v1.0_scaffold00101.2, evm_27.TU.AmTr_v1.0_scaffold00101.20, evm_27.TU.AmTr_v1.0_scaffold00101.21, evm_27.TU.AmTr_v1.0_scaffold00101.24, evm_27.TU.AmTr_v1.0_scaffold00101.26, evm_27.TU.AmTr_v1.0_scaffold00101.27, evm_27.TU.AmTr_v1.0_scaffold00101.31, evm_27.TU.AmTr_v1.0_scaffold00101.33, evm_27.TU.AmTr_v1.0_scaffold00101.38, evm_27.TU.AmTr_v1.0_scaffold00101.45, evm_27.TU.AmTr_v1.0_scaffold00101.46, evm_27.TU.AmTr_v1.0_scaffold00101.5, evm_27.TU.AmTr_v1.0_scaffold00101.50, evm_27.TU.AmTr_v1.0_scaffold00101.57, evm_27.TU.AmTr_v1.0_scaffold00101.58, evm_27.TU.AmTr_v1.0_scaffold00101.6, evm_27.TU.AmTr_v1.0_scaffold00101.61, evm_27.TU.AmTr_v1.0_scaffold00101.62, evm_27.TU.AmTr_v1.0_scaffold00101.63, evm_27.TU.AmTr_v1.0_scaffold00101.70, evm_27.TU.AmTr_v1.0_scaffold00101.72, evm_27.TU.AmTr_v1.0_scaffold00101.73, evm_27.TU.AmTr_v1.0_scaffold00101.76, evm_27.TU.AmTr_v1.0_scaffold00101.77,
evm_27.TU.AmTr_v1.0_scaffold00101.78, evm_27.TU.AmTr_v1.0_scaffold00101.79, evm_27.TU.AmTr_v1.0_scaffold00101.8, evm_27.TU.AmTr_v1.0_scaffold00101.80, evm_27.TU.AmTr_v1.0_scaffold00101.81, evm_27.TU.AmTr_v1.0_scaffold00101.82, evm_27.TU.AmTr_v1.0_scaffold00101.84, evm_27.TU.AmTr_v1.0_scaffold00101.85, evm_27.TU.AmTr_v1.0_scaffold00101.86, evm_27.TU.AmTr_v1.0_scaffold00101.88, evm_27.TU.AmTr_v1.0_scaffold00101.9, evm_27.TU.AmTr_v1.0_scaffold00101.92, evm_27.TU.AmTr_v1.0_scaffold00101.97, evm_27.TU.AmTr_v1.0_scaffold00101.98, evm_27.TU.AmTr_v1.0_scaffold00102.1, evm_27.TU.AmTr_v1.0_scaffold00102.10, evm_27.TU.AmTr_v1.0_scaffold00102.14, evm_27.TU.AmTr_v1.0_scaffold00102.18, evm_27.TU.AmTr_v1.0_scaffold00102.2, evm_27.TU.AmTr_v1.0_scaffold00102.22, evm_27.TU.AmTr_v1.0_scaffold00102.27, evm_27.TU.AmTr_v1.0_scaffold00102.3, evm_27.TU.AmTr_v1.0_scaffold00102.33, evm_27.TU.AmTr_v1.0_scaffold00102.35, evm_27.TU.AmTr_v1.0_scaffold00102.37,
evm_27.TU.AmTr_v1.0_scaffold00102.38, evm_27.TU.AmTr_v1.0_scaffold00102.43, evm_27.TU.AmTr_v1.0_scaffold00102.44, evm_27.TU.AmTr_v1.0_scaffold00102.46, evm_27.TU.AmTr_v1.0_scaffold00102.48, evm_27.TU.AmTr_v1.0_scaffold00102.50, evm_27.TU.AmTr_v1.0_scaffold00102.54, evm_27.TU.AmTr_v1.0_scaffold00102.64, evm_27.TU.AmTr_v1.0_scaffold00102.69, evm_27.TU.AmTr_v1.0_scaffold00102.70, evm_27.TU.AmTr_v1.0_scaffold00102.72, evm_27.TU.AmTr_v1.0_scaffold00102.77, evm_27.TU.AmTr_v1.0_scaffold00103.1, evm_27.TU.AmTr_v1.0_scaffold00103.103, evm_27.TU.AmTr_v1.0_scaffold00103.104, evm_27.TU.AmTr_v1.0_scaffold00103.106, evm_27.TU.AmTr_v1.0_scaffold00103.109, evm_27.TU.AmTr_v1.0_scaffold00103.110, evm_27.TU.AmTr_v1.0_scaffold00103.111, evm_27.TU.AmTr_v1.0_scaffold00103.113, evm_27.TU.AmTr_v1.0_scaffold00103.114, evm_27.TU.AmTr_v1.0_scaffold00103.115, evm_27.TU.AmTr_v1.0_scaffold00103.119, evm_27.TU.AmTr_v1.0_scaffold00103.12, evm_27.TU.AmTr_v1.0_scaffold00103.13,
evm_27.TU.AmTr_v1.0_scaffold00103.14, evm_27.TU.AmTr_v1.0_scaffold00103.15, evm_27.TU.AmTr_v1.0_scaffold00103.16, evm_27.TU.AmTr_v1.0_scaffold00103.18, evm_27.TU.AmTr_v1.0_scaffold00103.19, evm_27.TU.AmTr_v1.0_scaffold00103.2, evm_27.TU.AmTr_v1.0_scaffold00103.21, evm_27.TU.AmTr_v1.0_scaffold00103.22, evm_27.TU.AmTr_v1.0_scaffold00103.23, evm_27.TU.AmTr_v1.0_scaffold00103.25, evm_27.TU.AmTr_v1.0_scaffold00103.28, evm_27.TU.AmTr_v1.0_scaffold00103.3, evm_27.TU.AmTr_v1.0_scaffold00103.31, evm_27.TU.AmTr_v1.0_scaffold00103.32, evm_27.TU.AmTr_v1.0_scaffold00103.34, evm_27.TU.AmTr_v1.0_scaffold00103.35, evm_27.TU.AmTr_v1.0_scaffold00103.37, evm_27.TU.AmTr_v1.0_scaffold00103.4, evm_27.TU.AmTr_v1.0_scaffold00103.44, evm_27.TU.AmTr_v1.0_scaffold00103.45, evm_27.TU.AmTr_v1.0_scaffold00103.46, evm_27.TU.AmTr_v1.0_scaffold00103.47, evm_27.TU.AmTr_v1.0_scaffold00103.52, evm_27.TU.AmTr_v1.0_scaffold00103.53, evm_27.TU.AmTr_v1.0_scaffold00103.58,
evm_27.TU.AmTr_v1.0_scaffold00103.62, evm_27.TU.AmTr_v1.0_scaffold00103.64, evm_27.TU.AmTr_v1.0_scaffold00103.68, evm_27.TU.AmTr_v1.0_scaffold00103.69, evm_27.TU.AmTr_v1.0_scaffold00103.7, evm_27.TU.AmTr_v1.0_scaffold00103.71, evm_27.TU.AmTr_v1.0_scaffold00103.72, evm_27.TU.AmTr_v1.0_scaffold00103.73, evm_27.TU.AmTr_v1.0_scaffold00103.74, evm_27.TU.AmTr_v1.0_scaffold00103.75, evm_27.TU.AmTr_v1.0_scaffold00103.77, evm_27.TU.AmTr_v1.0_scaffold00103.78, evm_27.TU.AmTr_v1.0_scaffold00103.8, evm_27.TU.AmTr_v1.0_scaffold00103.80, evm_27.TU.AmTr_v1.0_scaffold00103.88, evm_27.TU.AmTr_v1.0_scaffold00103.89, evm_27.TU.AmTr_v1.0_scaffold00103.92, evm_27.TU.AmTr_v1.0_scaffold00103.95, evm_27.TU.AmTr_v1.0_scaffold00103.98, evm_27.TU.AmTr_v1.0_scaffold00103.99, evm_27.TU.AmTr_v1.0_scaffold00104.10, evm_27.TU.AmTr_v1.0_scaffold00104.13, evm_27.TU.AmTr_v1.0_scaffold00104.14, evm_27.TU.AmTr_v1.0_scaffold00104.15, evm_27.TU.AmTr_v1.0_scaffold00104.16,
evm_27.TU.AmTr_v1.0_scaffold00104.18, evm_27.TU.AmTr_v1.0_scaffold00104.21, evm_27.TU.AmTr_v1.0_scaffold00104.22, evm_27.TU.AmTr_v1.0_scaffold00104.26, evm_27.TU.AmTr_v1.0_scaffold00104.27, evm_27.TU.AmTr_v1.0_scaffold00104.32, evm_27.TU.AmTr_v1.0_scaffold00104.35, evm_27.TU.AmTr_v1.0_scaffold00104.36, evm_27.TU.AmTr_v1.0_scaffold00104.38, evm_27.TU.AmTr_v1.0_scaffold00104.4, evm_27.TU.AmTr_v1.0_scaffold00104.42, evm_27.TU.AmTr_v1.0_scaffold00104.43, evm_27.TU.AmTr_v1.0_scaffold00104.44, evm_27.TU.AmTr_v1.0_scaffold00104.47, evm_27.TU.AmTr_v1.0_scaffold00104.49, evm_27.TU.AmTr_v1.0_scaffold00104.50, evm_27.TU.AmTr_v1.0_scaffold00104.52, evm_27.TU.AmTr_v1.0_scaffold00104.54, evm_27.TU.AmTr_v1.0_scaffold00104.57, evm_27.TU.AmTr_v1.0_scaffold00104.59, evm_27.TU.AmTr_v1.0_scaffold00104.60, evm_27.TU.AmTr_v1.0_scaffold00104.66, evm_27.TU.AmTr_v1.0_scaffold00104.67, evm_27.TU.AmTr_v1.0_scaffold00104.7, evm_27.TU.AmTr_v1.0_scaffold00104.70,
evm_27.TU.AmTr_v1.0_scaffold00104.71, evm_27.TU.AmTr_v1.0_scaffold00104.72, evm_27.TU.AmTr_v1.0_scaffold00104.74, evm_27.TU.AmTr_v1.0_scaffold00104.75, evm_27.TU.AmTr_v1.0_scaffold00104.9, evm_27.TU.AmTr_v1.0_scaffold00105.12, evm_27.TU.AmTr_v1.0_scaffold00105.13, evm_27.TU.AmTr_v1.0_scaffold00105.17, evm_27.TU.AmTr_v1.0_scaffold00105.19, evm_27.TU.AmTr_v1.0_scaffold00105.20, evm_27.TU.AmTr_v1.0_scaffold00105.28, evm_27.TU.AmTr_v1.0_scaffold00105.30, evm_27.TU.AmTr_v1.0_scaffold00105.35, evm_27.TU.AmTr_v1.0_scaffold00105.37, evm_27.TU.AmTr_v1.0_scaffold00105.38, evm_27.TU.AmTr_v1.0_scaffold00105.39, evm_27.TU.AmTr_v1.0_scaffold00105.4, evm_27.TU.AmTr_v1.0_scaffold00105.40, evm_27.TU.AmTr_v1.0_scaffold00105.47, evm_27.TU.AmTr_v1.0_scaffold00105.48, evm_27.TU.AmTr_v1.0_scaffold00105.49, evm_27.TU.AmTr_v1.0_scaffold00105.55, evm_27.TU.AmTr_v1.0_scaffold00105.56, evm_27.TU.AmTr_v1.0_scaffold00105.6, evm_27.TU.AmTr_v1.0_scaffold00105.63,
evm_27.TU.AmTr_v1.0_scaffold00105.64, evm_27.TU.AmTr_v1.0_scaffold00105.66, evm_27.TU.AmTr_v1.0_scaffold00105.7, evm_27.TU.AmTr_v1.0_scaffold00105.74, evm_27.TU.AmTr_v1.0_scaffold00105.80, evm_27.TU.AmTr_v1.0_scaffold00106.1, evm_27.TU.AmTr_v1.0_scaffold00106.101, evm_27.TU.AmTr_v1.0_scaffold00106.102, evm_27.TU.AmTr_v1.0_scaffold00106.103, evm_27.TU.AmTr_v1.0_scaffold00106.104, evm_27.TU.AmTr_v1.0_scaffold00106.105, evm_27.TU.AmTr_v1.0_scaffold00106.107, evm_27.TU.AmTr_v1.0_scaffold00106.109, evm_27.TU.AmTr_v1.0_scaffold00106.11, evm_27.TU.AmTr_v1.0_scaffold00106.113, evm_27.TU.AmTr_v1.0_scaffold00106.114, evm_27.TU.AmTr_v1.0_scaffold00106.119, evm_27.TU.AmTr_v1.0_scaffold00106.120, evm_27.TU.AmTr_v1.0_scaffold00106.121, evm_27.TU.AmTr_v1.0_scaffold00106.122, evm_27.TU.AmTr_v1.0_scaffold00106.124, evm_27.TU.AmTr_v1.0_scaffold00106.128, evm_27.TU.AmTr_v1.0_scaffold00106.129, evm_27.TU.AmTr_v1.0_scaffold00106.13, evm_27.TU.AmTr_v1.0_scaffold00106.130,
evm_27.TU.AmTr_v1.0_scaffold00106.132, evm_27.TU.AmTr_v1.0_scaffold00106.135, evm_27.TU.AmTr_v1.0_scaffold00106.16, evm_27.TU.AmTr_v1.0_scaffold00106.17, evm_27.TU.AmTr_v1.0_scaffold00106.18, evm_27.TU.AmTr_v1.0_scaffold00106.2, evm_27.TU.AmTr_v1.0_scaffold00106.20, evm_27.TU.AmTr_v1.0_scaffold00106.22, evm_27.TU.AmTr_v1.0_scaffold00106.24, evm_27.TU.AmTr_v1.0_scaffold00106.3, evm_27.TU.AmTr_v1.0_scaffold00106.30, evm_27.TU.AmTr_v1.0_scaffold00106.31, evm_27.TU.AmTr_v1.0_scaffold00106.32, evm_27.TU.AmTr_v1.0_scaffold00106.33, evm_27.TU.AmTr_v1.0_scaffold00106.34, evm_27.TU.AmTr_v1.0_scaffold00106.38, evm_27.TU.AmTr_v1.0_scaffold00106.40, evm_27.TU.AmTr_v1.0_scaffold00106.41, evm_27.TU.AmTr_v1.0_scaffold00106.42, evm_27.TU.AmTr_v1.0_scaffold00106.43, evm_27.TU.AmTr_v1.0_scaffold00106.44, evm_27.TU.AmTr_v1.0_scaffold00106.45, evm_27.TU.AmTr_v1.0_scaffold00106.48, evm_27.TU.AmTr_v1.0_scaffold00106.49, evm_27.TU.AmTr_v1.0_scaffold00106.50
